# RNA processing > ribonuclease activities > RNA-dependent RNase P complex > component RPP29/POP4

Organism: Zea mays
Source: MapMan bin assignment (PLAZA 5.0)

Genes assigned to this bin (3):
- LOC100274475 (uncharacterized LOC100274475)
- LOC103630287 (ribonuclease P protein subunit p29)
- LOC103631143 (uncharacterized LOC103631143)

Identifier: 16.6.3.4
Parent bin: RNA processing > ribonuclease activities > RNA-dependent RNase P complex
